A KEGG organism pathway
Organism: Candidatus Liberibacter americanus (Prokaryotes > Bacteria > Alphaproteobacteria > Liberibacter)
Genes are placed on KEGG's reference pathway by orthology. The organism may not use every step.

[Reactions]
  L-Tyrosine => L-Tyrosyl-tRNA(Tyr). ATP + L-Tyrosine + tRNA(Tyr) <=> AMP + Diphosphate + L-Tyrosyl-tRNA(Tyr) (R02918, EC 6.1.1.1). Catalysed by tyrosyl-tRNA synthetase: tyrS (lam_765).
  L-Alanine => L-Alanyl-tRNA. ATP + L-Alanine + tRNA(Ala) <=> AMP + Diphosphate + L-Alanyl-tRNA (R03038, EC 6.1.1.7). Catalysed by alanyl-tRNA synthetase: alaS (lam_547).
  L-Arginine => L-Arginyl-tRNA(Arg). ATP + L-Arginine + tRNA(Arg) <=> AMP + Diphosphate + L-Arginyl-tRNA(Arg) (R03646, EC 6.1.1.19). Catalysed by arginyl-tRNA synthetase: argS (lam_877).
  L-Asparaginyl-tRNA(Asn) => L-Aspartyl-tRNA(Asn). L-Asparaginyl-tRNA(Asn) + L-Glutamate + Orthophosphate + ADP <=> L-Aspartyl-tRNA(Asn) + L-Glutamine + ATP + H2O (R04212, EC 6.3.5.6). Catalysed by aspartyl-tRNA(Asn)/glutamyl-tRNA(Gln) amidotransferase subunit A: gatA (lam_643); aspartyl-tRNA(Asn)/glutamyl-tRNA(Gln) amidotransferase subunit B: gatB (lam_644); aspartyl-tRNA(Asn)/glutamyl-tRNA(Gln) amidotransferase subunit C: gatC (lam_642).
  L-Cysteine => L-Cysteinyl-tRNA(Cys). ATP + L-Cysteine + tRNA(Cys) <=> AMP + Diphosphate + L-Cysteinyl-tRNA(Cys) (R03650, EC 6.1.1.16). Catalysed by cysteinyl-tRNA synthetase: cysS (lam_994).
  Glutaminyl-tRNA => L-Glutamyl-tRNA(Gln). Glutaminyl-tRNA + L-Glutamate + Orthophosphate + ADP <=> L-Glutamyl-tRNA(Gln) + L-Glutamine + ATP + H2O (R03905, EC 6.3.5.7). Catalysed by aspartyl-tRNA(Asn)/glutamyl-tRNA(Gln) amidotransferase subunit A: gatA; aspartyl-tRNA(Asn)/glutamyl-tRNA(Gln) amidotransferase subunit B: gatB; aspartyl-tRNA(Asn)/glutamyl-tRNA(Gln) amidotransferase subunit C: gatC.
  Glycine => Glycyl-tRNA(Gly). ATP + Glycine + tRNA(Gly) <=> AMP + Diphosphate + Glycyl-tRNA(Gly) (R03654, EC 6.1.1.14). Catalysed by glycyl-tRNA synthetase alpha chain: glyQ (lam_202); glycyl-tRNA synthetase beta chain: glyS (lam_625).
  L-Histidine => L-Histidyl-tRNA(His). ATP + L-Histidine + tRNA(His) <=> AMP + Diphosphate + L-Histidyl-tRNA(His) (R03655, EC 6.1.1.21). Catalysed by histidyl-tRNA synthetase: hisS (lam_960).
  L-Isoleucine => L-Isoleucyl-tRNA(Ile). ATP + L-Isoleucine + tRNA(Ile) <=> AMP + Diphosphate + L-Isoleucyl-tRNA(Ile) (R03656, EC 6.1.1.5). Catalysed by isoleucyl-tRNA synthetase: ileS (lam_073).
  L-Leucine => L-Leucyl-tRNA. ATP + L-Leucine + tRNA(Leu) <=> AMP + Diphosphate + L-Leucyl-tRNA (R03657, EC 6.1.1.4). Catalysed by leucyl-tRNA synthetase: leuS (lam_153).
  L-Lysine => L-Lysyl-tRNA. ATP + L-Lysine + tRNA(Lys) <=> AMP + Diphosphate + L-Lysyl-tRNA (R03658, EC 6.1.1.6). Catalysed by lysyl-tRNA synthetase, class II: lysU (lam_629).
  L-Methionine => L-Methionyl-tRNA. ATP + L-Methionine + tRNA(Met) <=> AMP + Diphosphate + L-Methionyl-tRNA (R03659, EC 6.1.1.10). Catalysed by methionyl-tRNA synthetase: metG (lam_717).
  L-Methionyl-tRNA + 10-Formyltetrahydrofolate <=> Tetrahydrofolate + N-Formylmethionyl-tRNA (R03940, EC 2.1.2.9). Catalysed by methionyl-tRNA formyltransferase: fmt (lam_888).
  L-Phenylalanine => L-Phenylalanyl-tRNA(Phe). ATP + L-Phenylalanine + tRNA(Phe) <=> AMP + Diphosphate + L-Phenylalanyl-tRNA(Phe) (R03660, EC 6.1.1.20). Catalysed by phenylalanyl-tRNA synthetase alpha chain: pheS (lam_360); phenylalanyl-tRNA synthetase beta chain: pheT (lam_361).
  L-Proline => L-Prolyl-tRNA(Pro). ATP + L-Proline + tRNA(Pro) <=> AMP + Diphosphate + L-Prolyl-tRNA(Pro) (R03661, EC 6.1.1.15). Catalysed by prolyl-tRNA synthetase: proS (lam_579).
  L-Serine => L-Seryl-tRNA(Ser). ATP + L-Serine + tRNA(Ser) <=> AMP + Diphosphate + L-Seryl-tRNA(Ser) (R03662, EC 6.1.1.11). Catalysed by seryl-tRNA synthetase: serS (lam_312).
  L-Threonine => L-Threonyl-tRNA(Thr). ATP + L-Threonine + tRNA(Thr) <=> AMP + Diphosphate + L-Threonyl-tRNA(Thr) (R03663, EC 6.1.1.3). Catalysed by threonyl-tRNA synthetase: thrS (lam_603).
  L-Tryptophan => L-Tryptophanyl-tRNA(Trp). ATP + L-Tryptophan + tRNA(Trp) <=> AMP + Diphosphate + L-Tryptophanyl-tRNA(Trp) (R03664, EC 6.1.1.2). Catalysed by tryptophanyl-tRNA synthetase: trpS (lam_162).
  L-Valine => L-Valyl-tRNA(Val). ATP + L-Valine + tRNA(Val) <=> AMP + Diphosphate + L-Valyl-tRNA(Val) (R03665, EC 6.1.1.9). Catalysed by valyl-tRNA synthetase: valS (lam_421).
  L-Aspartate => L-Aspartyl-tRNA(Asp). tRNA(Asp) + L-Aspartate + ATP <=> L-Aspartyl-tRNA(Asp) + Diphosphate + AMP (R05577, EC 6.1.1.12). Catalysed by aspartyl-tRNA synthetase: aspS (lam_047).
  L-Glutamate => L-Glutamyl-tRNA(Glu). tRNA(Glu) + L-Glutamate + ATP <=> L-Glutamyl-tRNA(Glu) + Diphosphate + AMP (R05578, EC 6.1.1.17). Catalysed by glutamyl-tRNA synthetase: glnS (lam_630).
  L-Serine => L-Seryl-tRNA(Sec). ATP + L-Serine + tRNA(Sec) <=> AMP + Diphosphate + L-Seryl-tRNA(Sec) (R08218, EC 6.1.1.11). Catalysed by seryl-tRNA synthetase: serS.

[Other genes on the map]
  lam_124: tRNA-Ala [K14218]
  lam_512: tRNA-Ala [K14218]
  lam_865: tRNA-Ala [K14218]
  lam_088: tRNA-Ala [K14218]
  lam_824: tRNA-Arg [K14219]
  lam_018: tRNA-Arg [K14219]
  lam_200: tRNA-Arg [K14219]
  lam_985: tRNA-Arg [K14219]
  lam_415: tRNA-Asn [K14220]
  lam_562: tRNA-Asp [K14221]
  lam_418: tRNA-Cys [K14222]
  lam_550: tRNA-Gln [K14223]
  lam_363: tRNA-Gln [K14223]
  lam_541: tRNA-Glu [K14224]
  lam_1023: tRNA-Gly [K14225]
  lam_008: tRNA-Gly [K14225]
  lam_040: tRNA-His [K14226]
  lam_125: tRNA-Ile [K14227]
  lam_866: tRNA-Ile [K14227]
  lam_511: tRNA-Ile [K14227]
  lam_430: tRNA-Leu [K14228]
  lam_624: tRNA-Leu [K14228]
  lam_374: tRNA-Leu [K14228]
  lam_1037: tRNA-Leu [K14228]
  lam_555: tRNA-Lys [K14229]
  lam_956: tRNA-Lys [K14229]
  lam_451: tRNA-Met [K14230]
  lam_891: tRNA-Met [K14230]
  lam_121: tRNA-Met [K14230]
  lam_862: tRNA-Met [K14230]
  lam_515: tRNA-Met [K14230]
  lam_099: tRNA-Phe [K14231]
  lam_983: tRNA-Pro [K14232]
  lam_751: tRNA-Ser [K14233]
  lam_754: tRNA-Ser [K14233]
  lam_027: tRNA-Ser [K14233]
  lam_013: tRNA-Ser [K14233]
  lam_083: tRNA-Ser [K14233]
  lam_819: tRNA-Thr [K14234]
  lam_962: tRNA-Thr [K14234]
  lam_245: tRNA-Thr [K14234]
  lam_453: tRNA-Trp [K14235]
  lam_1024: tRNA-Tyr [K14236]
  lam_365: tRNA-Val [K14237]
  lam_561: tRNA-Val [K14237]

The pathway described above: Aminoacyl-tRNA biosynthesis - Candidatus Liberibacter americanus
KEGG pathway lar00970
Class: Genetic Information Processing > Translation
